Menaquinone biosynthesis in Parasphingopyxis marina

Class: Quinol/quinone metabolism. Proteins placed by automatic annotation (unreviewed entries).

Sub-pathway: menaquinol from 1,4-dihydroxy-2-naphthoate
Step 2 of 2: demethylmenaquinone methyltransferase (EC 2.1.1.163); 2-methoxy-6-polyprenyl-1,4-benzoquinol methylase (EC 2.1.1.201). Genes: ubiE (H6P80_07845, A0A842HX45)
  a 2-demethylmenaquinol + S-adenosyl-L-methionine = a menaquinol + S-adenosyl-L-homocysteine + H(+) [RHEA:42640]
  a 2-methoxy-6-(all-trans-polyprenyl)benzene-1,4-diol + S-adenosyl-L-methionine = a 5-methoxy-2-methyl-3-(all-trans-polyprenyl)benzene-1,4-diol + S-adenosyl-L-homocysteine + H(+) [RHEA:28286]
